Kluyveromyces_marxianus (Yeast-Species-GEMs, models): Reactions with no subsystem (part 7 of 10)
Organism: Kluyveromyces marxianus
1874 reactions and 395 genes.

reaction | equation | compartment | EC | gene rule | PMID
r_3627: 1-phosphatidyl-1D-myo-inositol 4-phosphate (1-18:1, 2-16:1) transport, cell envelope-cytoplasm | 1-phosphatidyl-1D-myo-inositol 4-phosphate (1-18:1, 2-16:1) [cell envelope] <-> 1-phosphatidyl-1D-myo-inositol 4-phosphate (1-18:1, 2-16:1) [cytoplasm] | several | - | - | -
r_3628: 1-phosphatidyl-1D-myo-inositol 4-phosphate (1-16:0, 2-18:1) transport, cell envelope-cytoplasm | 1-phosphatidyl-1D-myo-inositol 4-phosphate (1-16:0, 2-18:1) [cell envelope] <-> 1-phosphatidyl-1D-myo-inositol 4-phosphate (1-16:0, 2-18:1) [cytoplasm] | several | - | - | -
r_3629: 1-phosphatidyl-1D-myo-inositol 4-phosphate (1-16:1, 2-18:1) transport, cell envelope-cytoplasm | 1-phosphatidyl-1D-myo-inositol 4-phosphate (1-16:1, 2-18:1) [cell envelope] <-> 1-phosphatidyl-1D-myo-inositol 4-phosphate (1-16:1, 2-18:1) [cytoplasm] | several | - | - | -
r_3630: 1-phosphatidyl-1D-myo-inositol 4-phosphate (1-18:0, 2-18:1) transport, cell envelope-cytoplasm | 1-phosphatidyl-1D-myo-inositol 4-phosphate (1-18:0, 2-18:1) [cell envelope] <-> 1-phosphatidyl-1D-myo-inositol 4-phosphate (1-18:0, 2-18:1) [cytoplasm] | several | - | - | -
r_3631: 1-phosphatidyl-1D-myo-inositol 4-phosphate (1-18:1, 2-18:1) transport, cell envelope-cytoplasm | 1-phosphatidyl-1D-myo-inositol 4-phosphate (1-18:1, 2-18:1) [cell envelope] <-> 1-phosphatidyl-1D-myo-inositol 4-phosphate (1-18:1, 2-18:1) [cytoplasm] | several | - | - | -
r_3640: diglyceride (1-16:0, 2-16:1) transport, nucleus-cytoplasm | diglyceride (1-16:0, 2-16:1) [nucleus] <-> diglyceride (1-16:0, 2-16:1) [cytoplasm] | several | - | - | -
r_3554: diglyceride (1-16:0, 2-16:1) transport, cytoplasm-ER membrane | diglyceride (1-16:0, 2-16:1) [cytoplasm] <-> diglyceride (1-16:0, 2-16:1) [endoplasmic reticulum membrane] | several | - | - | -
r_4088: diglyceride (1-16:0, 2-16:1) [endoplasmic reticulum membrane] SLIME rxn | diglyceride (1-16:0, 2-16:1) [endoplasmic reticulum membrane] -> 0.568922 diglyceride backbone [endoplasmic reticulum membrane] + 0.256429 C16:0 chain [cytoplasm] + 0.254413 C16:1 chain [cytoplasm] | several | - | - | -
r_4058: diglyceride transport | diglyceride backbone [endoplasmic reticulum membrane] -> diglyceride backbone [cytoplasm] | several | - | - | -
r_3588: diglyceride (1-16:0, 2-16:1) transport, cytoplasm-lipid particle | diglyceride (1-16:0, 2-16:1) [cytoplasm] <-> diglyceride (1-16:0, 2-16:1) [lipid particle] | several | - | - | -
r_3672: diglyceride (1-16:0, 2-16:1) transport, mitochondrial membrane-cytoplasm | diglyceride (1-16:0, 2-16:1) [mitochondrial membrane] <-> diglyceride (1-16:0, 2-16:1) [cytoplasm] | several | - | - | -
r_3641: diglyceride (1-16:1, 2-16:1) transport, nucleus-cytoplasm | diglyceride (1-16:1, 2-16:1) [nucleus] <-> diglyceride (1-16:1, 2-16:1) [cytoplasm] | several | - | - | -
r_3555: diglyceride (1-16:1, 2-16:1) transport, cytoplasm-ER membrane | diglyceride (1-16:1, 2-16:1) [cytoplasm] <-> diglyceride (1-16:1, 2-16:1) [endoplasmic reticulum membrane] | several | - | - | -
r_4090: diglyceride (1-16:1, 2-16:1) [endoplasmic reticulum membrane] SLIME rxn | diglyceride (1-16:1, 2-16:1) [endoplasmic reticulum membrane] -> 0.56489 diglyceride backbone [endoplasmic reticulum membrane] + 0.508826 C16:1 chain [cytoplasm] | several | - | - | -
r_3589: diglyceride (1-16:1, 2-16:1) transport, cytoplasm-lipid particle | diglyceride (1-16:1, 2-16:1) [cytoplasm] <-> diglyceride (1-16:1, 2-16:1) [lipid particle] | several | - | - | -
r_3673: diglyceride (1-16:1, 2-16:1) transport, mitochondrial membrane-cytoplasm | diglyceride (1-16:1, 2-16:1) [mitochondrial membrane] <-> diglyceride (1-16:1, 2-16:1) [cytoplasm] | several | - | - | -
r_3642: diglyceride (1-18:0, 2-16:1) transport, nucleus-cytoplasm | diglyceride (1-18:0, 2-16:1) [nucleus] <-> diglyceride (1-18:0, 2-16:1) [cytoplasm] | several | - | - | -
r_3556: diglyceride (1-18:0, 2-16:1) transport, cytoplasm-ER membrane | diglyceride (1-18:0, 2-16:1) [cytoplasm] <-> diglyceride (1-18:0, 2-16:1) [endoplasmic reticulum membrane] | several | - | - | -
r_4092: diglyceride (1-18:0, 2-16:1) [endoplasmic reticulum membrane] SLIME rxn | diglyceride (1-18:0, 2-16:1) [endoplasmic reticulum membrane] -> 0.59496 diglyceride backbone [endoplasmic reticulum membrane] + 0.254413 C16:1 chain [cytoplasm] + 0.284483 C18:0 chain [cytoplasm] | several | - | - | -
r_3590: diglyceride (1-18:0, 2-16:1) transport, cytoplasm-lipid particle | diglyceride (1-18:0, 2-16:1) [cytoplasm] <-> diglyceride (1-18:0, 2-16:1) [lipid particle] | several | - | - | -
r_3674: diglyceride (1-18:0, 2-16:1) transport, mitochondrial membrane-cytoplasm | diglyceride (1-18:0, 2-16:1) [mitochondrial membrane] <-> diglyceride (1-18:0, 2-16:1) [cytoplasm] | several | - | - | -
r_3643: diglyceride (1-18:1, 2-16:1) transport, nucleus-cytoplasm | diglyceride (1-18:1, 2-16:1) [nucleus] <-> diglyceride (1-18:1, 2-16:1) [cytoplasm] | several | - | - | -
r_3557: diglyceride (1-18:1, 2-16:1) transport, cytoplasm-ER membrane | diglyceride (1-18:1, 2-16:1) [cytoplasm] <-> diglyceride (1-18:1, 2-16:1) [endoplasmic reticulum membrane] | several | - | - | -
r_4094: diglyceride (1-18:1, 2-16:1) [endoplasmic reticulum membrane] SLIME rxn | diglyceride (1-18:1, 2-16:1) [endoplasmic reticulum membrane] -> 0.592944 diglyceride backbone [endoplasmic reticulum membrane] + 0.254413 C16:1 chain [cytoplasm] + 0.282467 C18:1 chain [cytoplasm] | several | - | - | -
r_3591: diglyceride (1-18:1, 2-16:1) transport, cytoplasm-lipid particle | diglyceride (1-18:1, 2-16:1) [cytoplasm] <-> diglyceride (1-18:1, 2-16:1) [lipid particle] | several | - | - | -
r_3675: diglyceride (1-18:1, 2-16:1) transport, mitochondrial membrane-cytoplasm | diglyceride (1-18:1, 2-16:1) [mitochondrial membrane] <-> diglyceride (1-18:1, 2-16:1) [cytoplasm] | several | - | - | -
r_3644: diglyceride (1-16:0, 2-18:1) transport, nucleus-cytoplasm | diglyceride (1-16:0, 2-18:1) [nucleus] <-> diglyceride (1-16:0, 2-18:1) [cytoplasm] | several | - | - | -
r_3558: diglyceride (1-16:0, 2-18:1) transport, cytoplasm-ER membrane | diglyceride (1-16:0, 2-18:1) [cytoplasm] <-> diglyceride (1-16:0, 2-18:1) [endoplasmic reticulum membrane] | several | - | - | -
r_4089: diglyceride (1-16:0, 2-18:1) [endoplasmic reticulum membrane] SLIME rxn | diglyceride (1-16:0, 2-18:1) [endoplasmic reticulum membrane] -> 0.59496 diglyceride backbone [endoplasmic reticulum membrane] + 0.256429 C16:0 chain [cytoplasm] + 0.282467 C18:1 chain [cytoplasm] | several | - | - | -
r_3592: diglyceride (1-16:0, 2-18:1) transport, cytoplasm-lipid particle | diglyceride (1-16:0, 2-18:1) [cytoplasm] <-> diglyceride (1-16:0, 2-18:1) [lipid particle] | several | - | - | -
r_3676: diglyceride (1-16:0, 2-18:1) transport, mitochondrial membrane-cytoplasm | diglyceride (1-16:0, 2-18:1) [mitochondrial membrane] <-> diglyceride (1-16:0, 2-18:1) [cytoplasm] | several | - | - | -
r_3645: diglyceride (1-16:1, 2-18:1) transport, nucleus-cytoplasm | diglyceride (1-16:1, 2-18:1) [nucleus] <-> diglyceride (1-16:1, 2-18:1) [cytoplasm] | several | - | - | -
r_3559: diglyceride (1-16:1, 2-18:1) transport, cytoplasm-ER membrane | diglyceride (1-16:1, 2-18:1) [cytoplasm] <-> diglyceride (1-16:1, 2-18:1) [endoplasmic reticulum membrane] | several | - | - | -
r_4091: diglyceride (1-16:1, 2-18:1) [endoplasmic reticulum membrane] SLIME rxn | diglyceride (1-16:1, 2-18:1) [endoplasmic reticulum membrane] -> 0.592944 diglyceride backbone [endoplasmic reticulum membrane] + 0.254413 C16:1 chain [cytoplasm] + 0.282467 C18:1 chain [cytoplasm] | several | - | - | -
r_3593: diglyceride (1-16:1, 2-18:1) transport, cytoplasm-lipid particle | diglyceride (1-16:1, 2-18:1) [cytoplasm] <-> diglyceride (1-16:1, 2-18:1) [lipid particle] | several | - | - | -
r_3677: diglyceride (1-16:1, 2-18:1) transport, mitochondrial membrane-cytoplasm | diglyceride (1-16:1, 2-18:1) [mitochondrial membrane] <-> diglyceride (1-16:1, 2-18:1) [cytoplasm] | several | - | - | -
r_3646: diglyceride (1-18:0, 2-18:1) transport, nucleus-cytoplasm | diglyceride (1-18:0, 2-18:1) [nucleus] <-> diglyceride (1-18:0, 2-18:1) [cytoplasm] | several | - | - | -
r_3560: diglyceride (1-18:0, 2-18:1) transport, cytoplasm-ER membrane | diglyceride (1-18:0, 2-18:1) [cytoplasm] <-> diglyceride (1-18:0, 2-18:1) [endoplasmic reticulum membrane] | several | - | - | -
r_4093: diglyceride (1-18:0, 2-18:1) [endoplasmic reticulum membrane] SLIME rxn | diglyceride (1-18:0, 2-18:1) [endoplasmic reticulum membrane] -> 0.623014 diglyceride backbone [endoplasmic reticulum membrane] + 0.284483 C18:0 chain [cytoplasm] + 0.282467 C18:1 chain [cytoplasm] | several | - | - | -
r_3594: diglyceride (1-18:0, 2-18:1) transport, cytoplasm-lipid particle | diglyceride (1-18:0, 2-18:1) [cytoplasm] <-> diglyceride (1-18:0, 2-18:1) [lipid particle] | several | - | - | -
r_3647: diglyceride (1-18:1, 2-18:1) transport, nucleus-cytoplasm | diglyceride (1-18:1, 2-18:1) [nucleus] <-> diglyceride (1-18:1, 2-18:1) [cytoplasm] | several | - | - | -
r_3561: diglyceride (1-18:1, 2-18:1) transport, cytoplasm-ER membrane | diglyceride (1-18:1, 2-18:1) [cytoplasm] <-> diglyceride (1-18:1, 2-18:1) [endoplasmic reticulum membrane] | several | - | - | -
r_4095: diglyceride (1-18:1, 2-18:1) [endoplasmic reticulum membrane] SLIME rxn | diglyceride (1-18:1, 2-18:1) [endoplasmic reticulum membrane] -> 0.620998 diglyceride backbone [endoplasmic reticulum membrane] + 0.564934 C18:1 chain [cytoplasm] | several | - | - | -
r_3595: diglyceride (1-18:1, 2-18:1) transport, cytoplasm-lipid particle | diglyceride (1-18:1, 2-18:1) [cytoplasm] <-> diglyceride (1-18:1, 2-18:1) [lipid particle] | several | - | - | -
r_3648: H2O transport, cytoplasm-vacuolar membrane | H2O [cytoplasm] <-> H2O [vacuolar membrane] | several | - | - | -
r_3649: phosphate transport, cytoplasm-vacuolar membrane | phosphate [cytoplasm] <-> phosphate [vacuolar membrane] | several | - | PHO91 | -
r_3650: H+ transport, cytoplasm-vacuolar membrane | H+ [cytoplasm] <-> H+ [vacuolar membrane] | several | - | - | -
r_3651: ATP transport, cytoplasm-vacuolar membrane | ATP [cytoplasm] <-> ATP [vacuolar membrane] | several | - | - | -
r_3652: ADP transport, cytoplasm-vacuolar membrane | ADP [cytoplasm] <-> ADP [vacuolar membrane] | several | - | - | -
r_3653: carbon dioxide transport, cytoplasm-vacuolar membrane | CO2 [cytoplasm] <-> CO2 [vacuolar membrane] | several | - | - | -
r_3654: 1-phosphatidyl-1D-myo-inositol 3,5-bisphosphate (1-16:0, 2-16:1) transport, vacuolar membrane-cytoplasm | 1-phosphatidyl-1D-myo-inositol 3,5-bisphosphate (1-16:0, 2-16:1) [vacuolar membrane] <-> 1-phosphatidyl-1D-myo-inositol 3,5-bisphosphate (1-16:0, 2-16:1) [cytoplasm] | several | - | - | -
r_3655: 1-phosphatidyl-1D-myo-inositol 3,5-bisphosphate (1-16:1, 2-16:1) transport, vacuolar membrane-cytoplasm | 1-phosphatidyl-1D-myo-inositol 3,5-bisphosphate (1-16:1, 2-16:1) [vacuolar membrane] <-> 1-phosphatidyl-1D-myo-inositol 3,5-bisphosphate (1-16:1, 2-16:1) [cytoplasm] | several | - | - | -
r_3656: 1-phosphatidyl-1D-myo-inositol 3,5-bisphosphate (1-18:0, 2-16:1) transport, vacuolar membrane-cytoplasm | 1-phosphatidyl-1D-myo-inositol 3,5-bisphosphate (1-18:0, 2-16:1) [vacuolar membrane] <-> 1-phosphatidyl-1D-myo-inositol 3,5-bisphosphate (1-18:0, 2-16:1) [cytoplasm] | several | - | - | -
r_3657: 1-phosphatidyl-1D-myo-inositol 3,5-bisphosphate (1-18:1, 2-16:1) transport, vacuolar membrane-cytoplasm | 1-phosphatidyl-1D-myo-inositol 3,5-bisphosphate (1-18:1, 2-16:1) [vacuolar membrane] <-> 1-phosphatidyl-1D-myo-inositol 3,5-bisphosphate (1-18:1, 2-16:1) [cytoplasm] | several | - | - | -
r_3658: 1-phosphatidyl-1D-myo-inositol 3,5-bisphosphate (1-16:0, 2-18:1) transport, vacuolar membrane-cytoplasm | 1-phosphatidyl-1D-myo-inositol 3,5-bisphosphate (1-16:0, 2-18:1) [vacuolar membrane] <-> 1-phosphatidyl-1D-myo-inositol 3,5-bisphosphate (1-16:0, 2-18:1) [cytoplasm] | several | - | - | -
r_3659: 1-phosphatidyl-1D-myo-inositol 3,5-bisphosphate (1-16:1, 2-18:1) transport, vacuolar membrane-cytoplasm | 1-phosphatidyl-1D-myo-inositol 3,5-bisphosphate (1-16:1, 2-18:1) [vacuolar membrane] <-> 1-phosphatidyl-1D-myo-inositol 3,5-bisphosphate (1-16:1, 2-18:1) [cytoplasm] | several | - | - | -
r_3660: 1-phosphatidyl-1D-myo-inositol 3,5-bisphosphate (1-18:0, 2-18:1) transport, vacuolar membrane-cytoplasm | 1-phosphatidyl-1D-myo-inositol 3,5-bisphosphate (1-18:0, 2-18:1) [vacuolar membrane] <-> 1-phosphatidyl-1D-myo-inositol 3,5-bisphosphate (1-18:0, 2-18:1) [cytoplasm] | several | - | - | -
r_3661: 1-phosphatidyl-1D-myo-inositol 3,5-bisphosphate (1-18:1, 2-18:1) transport, vacuolar membrane-cytoplasm | 1-phosphatidyl-1D-myo-inositol 3,5-bisphosphate (1-18:1, 2-18:1) [vacuolar membrane] <-> 1-phosphatidyl-1D-myo-inositol 3,5-bisphosphate (1-18:1, 2-18:1) [cytoplasm] | several | - | - | -
r_3662: H2O transport, cytoplasm-Golgi membrane | H2O [cytoplasm] <-> H2O [Golgi membrane] | several | - | - | -
r_3663: phosphate transport, cytoplasm-Golgi membrane | phosphate [cytoplasm] <-> phosphate [Golgi membrane] | several | - | - | -
r_3664: H+ transport, cytoplasm-Golgi membrane | H+ [cytoplasm] <-> H+ [Golgi membrane] | several | - | - | -
r_3665: carbon dioxide transport, cytoplasm-Golgi membrane | CO2 [cytoplasm] <-> CO2 [Golgi membrane] | several | - | - | -
r_3666: ATP transport, cytoplasm-Golgi membrane | ATP [cytoplasm] <-> ATP [Golgi membrane] | several | - | - | -
r_3667: ADP transport, cytoplasm-Golgi membrane | ADP [cytoplasm] <-> ADP [Golgi membrane] | several | - | - | -
r_3668: H2O transport, cytoplasm-mitochondrial membrane | H2O [cytoplasm] <-> H2O [mitochondrial membrane] | several | - | - | -
r_3669: carbon dioxide transport, cytoplasm-mitochondrial membrane | CO2 [cytoplasm] <-> CO2 [mitochondrial membrane] | several | - | - | -
r_3670: palmitoleoyl-CoA transport, cytoplasm-mitochondrial membrane | palmitoleoyl-CoA(4-) [cytoplasm] <-> palmitoleoyl-CoA(4-) [mitochondrial membrane] | several | - | - | -
r_2812: lysoPC acyltransferase (1-16:0, 2-16:1), mitochondrial membrane | 1-acylglycerophosphocholine (16:0) + palmitoleoyl-CoA(4-) -> phosphatidylcholine (1-16:0, 2-16:1) + CoA | mitochondrial membrane | - | - | -
r_3781: phosphatidylcholine (1-16:0, 2-16:1) transport, ER membrane-mitochondrial membrane | phosphatidylcholine (1-16:0, 2-16:1) [endoplasmic reticulum membrane] <-> phosphatidylcholine (1-16:0, 2-16:1) [mitochondrial membrane] | several | - | - | -
r_2814: lysoPC acyltransferase (1-16:1, 2-16:1), mitochondrial membrane | 1-acylglycerophosphocholine (16:1) + palmitoleoyl-CoA(4-) -> phosphatidylcholine (1-16:1, 2-16:1) + CoA | mitochondrial membrane | - | - | -
r_3782: phosphatidylcholine (1-16:1, 2-16:1) transport, ER membrane-mitochondrial membrane | phosphatidylcholine (1-16:1, 2-16:1) [endoplasmic reticulum membrane] <-> phosphatidylcholine (1-16:1, 2-16:1) [mitochondrial membrane] | several | - | - | -
r_2816: lysoPC acyltransferase (1-18:0, 2-16:1), mitochondrial membrane | 1-acylglycerophosphocholine (18:0) + palmitoleoyl-CoA(4-) -> phosphatidylcholine (1-18:0, 2-16:1) + CoA | mitochondrial membrane | - | - | -
r_3783: phosphatidylcholine (1-18:0, 2-16:1) transport, ER membrane-mitochondrial membrane | phosphatidylcholine (1-18:0, 2-16:1) [endoplasmic reticulum membrane] <-> phosphatidylcholine (1-18:0, 2-16:1) [mitochondrial membrane] | several | - | - | -
r_2818: lysoPC acyltransferase (1-18:1, 2-16:1), mitochondrial membrane | 1-acylglycerophosphocholine (18:1) + palmitoleoyl-CoA(4-) -> phosphatidylcholine (1-18:1, 2-16:1) + CoA | mitochondrial membrane | - | - | -
r_3784: phosphatidylcholine (1-18:1, 2-16:1) transport, ER membrane-mitochondrial membrane | phosphatidylcholine (1-18:1, 2-16:1) [endoplasmic reticulum membrane] <-> phosphatidylcholine (1-18:1, 2-16:1) [mitochondrial membrane] | several | - | - | -
r_3671: oleoyl-CoA transport, cytoplasm-mitochondrial membrane | oleoyl-CoA [cytoplasm] <-> oleoyl-CoA [mitochondrial membrane] | several | - | - | -
r_2813: lysoPC acyltransferase (1-16:0, 2-18:1), mitochondrial membrane | 1-acylglycerophosphocholine (16:0) + oleoyl-CoA -> phosphatidylcholine (1-16:0, 2-18:1) + CoA | mitochondrial membrane | - | - | -
r_3785: phosphatidylcholine (1-16:0, 2-18:1) transport, ER membrane-mitochondrial membrane | phosphatidylcholine (1-16:0, 2-18:1) [endoplasmic reticulum membrane] <-> phosphatidylcholine (1-16:0, 2-18:1) [mitochondrial membrane] | several | - | - | -
r_2815: lysoPC acyltransferase (1-16:1, 2-18:1), mitochondrial membrane | 1-acylglycerophosphocholine (16:1) + oleoyl-CoA -> phosphatidylcholine (1-16:1, 2-18:1) + CoA | mitochondrial membrane | - | - | -
r_3786: phosphatidylcholine (1-16:1, 2-18:1) transport, ER membrane-mitochondrial membrane | phosphatidylcholine (1-16:1, 2-18:1) [endoplasmic reticulum membrane] <-> phosphatidylcholine (1-16:1, 2-18:1) [mitochondrial membrane] | several | - | - | -
r_2817: lysoPC acyltransferase (1-18:0, 2-18:1), mitochondrial membrane | 1-acylglycerophosphocholine (18:0) + oleoyl-CoA -> phosphatidylcholine (1-18:0, 2-18:1) + CoA | mitochondrial membrane | - | - | -
r_3787: phosphatidylcholine (1-18:0, 2-18:1) transport, ER membrane-mitochondrial membrane | phosphatidylcholine (1-18:0, 2-18:1) [endoplasmic reticulum membrane] <-> phosphatidylcholine (1-18:0, 2-18:1) [mitochondrial membrane] | several | - | - | -
r_2819: lysoPC acyltransferase (1-18:1, 2-18:1), mitochondrial membrane | 1-acylglycerophosphocholine (18:1) + oleoyl-CoA -> phosphatidylcholine (1-18:1, 2-18:1) + CoA | mitochondrial membrane | - | - | -
r_3788: phosphatidylcholine (1-18:1, 2-18:1) transport, ER membrane-mitochondrial membrane | phosphatidylcholine (1-18:1, 2-18:1) [endoplasmic reticulum membrane] <-> phosphatidylcholine (1-18:1, 2-18:1) [mitochondrial membrane] | several | - | - | -
r_3680: coenzyme A transport, mitochondrial membrane-cytoplasm | CoA [mitochondrial membrane] <-> CoA [cytoplasm] | several | - | LEU5 | -
r_3685: TAG (1-16:0, 2-16:1, 3-16:0) transport, ER membrane-lipid particle | triglyceride (1-16:0, 2-16:1, 3-16:0) [endoplasmic reticulum membrane] <-> triglyceride (1-16:0, 2-16:1, 3-16:0) [lipid particle] | several | - | - | -
r_3686: TAG (1-16:0, 2-16:1, 3-16:1) transport, ER membrane-lipid particle | triglyceride (1-16:0, 2-16:1, 3-16:1) [endoplasmic reticulum membrane] <-> triglyceride (1-16:0, 2-16:1, 3-16:1) [lipid particle] | several | - | - | -
r_3687: TAG (1-16:0, 2-16:1, 3-18:0) transport, ER membrane-lipid particle | triglyceride (1-16:0, 2-16:1, 3-18:0) [endoplasmic reticulum membrane] <-> triglyceride (1-16:0, 2-16:1, 3-18:0) [lipid particle] | several | - | - | -
r_3688: TAG (1-16:0, 2-16:1, 3-18:1) transport, ER membrane-lipid particle | triglyceride (1-16:0, 2-16:1, 3-18:1) [endoplasmic reticulum membrane] <-> triglyceride (1-16:0, 2-16:1, 3-18:1) [lipid particle] | several | - | - | -
r_3689: TAG (1-16:1, 2-16:1, 3-16:0) transport, ER membrane-lipid particle | triglyceride (1-16:1, 2-16:1, 3-16:0) [endoplasmic reticulum membrane] <-> triglyceride (1-16:1, 2-16:1, 3-16:0) [lipid particle] | several | - | - | -
r_3690: TAG (1-16:1, 2-16:1, 3-16:1) transport, ER membrane-lipid particle | triglyceride (1-16:1, 2-16:1, 3-16:1) [endoplasmic reticulum membrane] <-> triglyceride (1-16:1, 2-16:1, 3-16:1) [lipid particle] | several | - | - | -
r_3691: TAG (1-16:1, 2-16:1, 3-18:0) transport, ER membrane-lipid particle | triglyceride (1-16:1, 2-16:1, 3-18:0) [endoplasmic reticulum membrane] <-> triglyceride (1-16:1, 2-16:1, 3-18:0) [lipid particle] | several | - | - | -
r_3692: TAG (1-16:1, 2-16:1, 3-18:1) transport, ER membrane-lipid particle | triglyceride (1-16:1, 2-16:1, 3-18:1) [endoplasmic reticulum membrane] <-> triglyceride (1-16:1, 2-16:1, 3-18:1) [lipid particle] | several | - | - | -
r_3693: TAG (1-18:0, 2-16:1, 3-16:0) transport, ER membrane-lipid particle | triglyceride (1-18:0, 2-16:1, 3-16:0) [endoplasmic reticulum membrane] <-> triglyceride (1-18:0, 2-16:1, 3-16:0) [lipid particle] | several | - | - | -
r_3694: TAG (1-18:0, 2-16:1, 3-16:1) transport, ER membrane-lipid particle | triglyceride (1-18:0, 2-16:1, 3-16:1) [endoplasmic reticulum membrane] <-> triglyceride (1-18:0, 2-16:1, 3-16:1) [lipid particle] | several | - | - | -
r_3695: TAG (1-18:0, 2-16:1, 3-18:0) transport, ER membrane-lipid particle | triglyceride (1-18:0, 2-16:1, 3-18:0) [endoplasmic reticulum membrane] <-> triglyceride (1-18:0, 2-16:1, 3-18:0) [lipid particle] | several | - | - | -
r_3696: TAG (1-18:0, 2-16:1, 3-18:1) transport, ER membrane-lipid particle | triglyceride (1-18:0, 2-16:1, 3-18:1) [endoplasmic reticulum membrane] <-> triglyceride (1-18:0, 2-16:1, 3-18:1) [lipid particle] | several | - | - | -
r_3697: TAG (1-18:1, 2-16:1, 3-16:0) transport, ER membrane-lipid particle | triglyceride (1-18:1, 2-16:1, 3-16:0) [endoplasmic reticulum membrane] <-> triglyceride (1-18:1, 2-16:1, 3-16:0) [lipid particle] | several | - | - | -
r_3698: TAG (1-18:1, 2-16:1, 3-16:1) transport, ER membrane-lipid particle | triglyceride (1-18:1, 2-16:1, 3-16:1) [endoplasmic reticulum membrane] <-> triglyceride (1-18:1, 2-16:1, 3-16:1) [lipid particle] | several | - | - | -
r_3699: TAG (1-18:1, 2-16:1, 3-18:0) transport, ER membrane-lipid particle | triglyceride (1-18:1, 2-16:1, 3-18:0) [endoplasmic reticulum membrane] <-> triglyceride (1-18:1, 2-16:1, 3-18:0) [lipid particle] | several | - | - | -
r_3700: TAG (1-18:1, 2-16:1, 3-18:1) transport, ER membrane-lipid particle | triglyceride (1-18:1, 2-16:1, 3-18:1) [endoplasmic reticulum membrane] <-> triglyceride (1-18:1, 2-16:1, 3-18:1) [lipid particle] | several | - | - | -
r_3701: TAG (1-16:0, 2-18:1, 3-16:0) transport, ER membrane-lipid particle | triglyceride (1-16:0, 2-18:1, 3-16:0) [endoplasmic reticulum membrane] <-> triglyceride (1-16:0, 2-18:1, 3-16:0) [lipid particle] | several | - | - | -
r_3702: TAG (1-16:0, 2-18:1, 3-16:1) transport, ER membrane-lipid particle | triglyceride (1-16:0, 2-18:1, 3-16:1) [endoplasmic reticulum membrane] <-> triglyceride (1-16:0, 2-18:1, 3-16:1) [lipid particle] | several | - | - | -
r_3703: TAG (1-16:0, 2-18:1, 3-18:0) transport, ER membrane-lipid particle | triglyceride (1-16:0, 2-18:1, 3-18:0) [endoplasmic reticulum membrane] <-> triglyceride (1-16:0, 2-18:1, 3-18:0) [lipid particle] | several | - | - | -
r_3704: TAG (1-16:0, 2-18:1, 3-18:1) transport, ER membrane-lipid particle | triglyceride (1-16:0, 2-18:1, 3-18:1) [endoplasmic reticulum membrane] <-> triglyceride (1-16:0, 2-18:1, 3-18:1) [lipid particle] | several | - | - | -
r_3705: TAG (1-16:1, 2-18:1, 3-16:0) transport, ER membrane-lipid particle | triglyceride (1-16:1, 2-18:1, 3-16:0) [endoplasmic reticulum membrane] <-> triglyceride (1-16:1, 2-18:1, 3-16:0) [lipid particle] | several | - | - | -
r_3706: TAG (1-16:1, 2-18:1, 3-16:1) transport, ER membrane-lipid particle | triglyceride (1-16:1, 2-18:1, 3-16:1) [endoplasmic reticulum membrane] <-> triglyceride (1-16:1, 2-18:1, 3-16:1) [lipid particle] | several | - | - | -
r_3707: TAG (1-16:1, 2-18:1, 3-18:0) transport, ER membrane-lipid particle | triglyceride (1-16:1, 2-18:1, 3-18:0) [endoplasmic reticulum membrane] <-> triglyceride (1-16:1, 2-18:1, 3-18:0) [lipid particle] | several | - | - | -
r_3708: TAG (1-16:1, 2-18:1, 3-18:1) transport, ER membrane-lipid particle | triglyceride (1-16:1, 2-18:1, 3-18:1) [endoplasmic reticulum membrane] <-> triglyceride (1-16:1, 2-18:1, 3-18:1) [lipid particle] | several | - | - | -
r_3709: TAG (1-18:0, 2-18:1, 3-16:0) transport, ER membrane-lipid particle | triglyceride (1-18:0, 2-18:1, 3-16:0) [endoplasmic reticulum membrane] <-> triglyceride (1-18:0, 2-18:1, 3-16:0) [lipid particle] | several | - | - | -
r_3710: TAG (1-18:0, 2-18:1, 3-16:1) transport, ER membrane-lipid particle | triglyceride (1-18:0, 2-18:1, 3-16:1) [endoplasmic reticulum membrane] <-> triglyceride (1-18:0, 2-18:1, 3-16:1) [lipid particle] | several | - | - | -
r_3711: TAG (1-18:0, 2-18:1, 3-18:0) transport, ER membrane-lipid particle | triglyceride (1-18:0, 2-18:1, 3-18:0) [endoplasmic reticulum membrane] <-> triglyceride (1-18:0, 2-18:1, 3-18:0) [lipid particle] | several | - | - | -
r_3712: TAG (1-18:0, 2-18:1, 3-18:1) transport, ER membrane-lipid particle | triglyceride (1-18:0, 2-18:1, 3-18:1) [endoplasmic reticulum membrane] <-> triglyceride (1-18:0, 2-18:1, 3-18:1) [lipid particle] | several | - | - | -
r_3713: TAG (1-18:1, 2-18:1, 3-16:0) transport, ER membrane-lipid particle | triglyceride (1-18:1, 2-18:1, 3-16:0) [endoplasmic reticulum membrane] <-> triglyceride (1-18:1, 2-18:1, 3-16:0) [lipid particle] | several | - | - | -
r_3714: TAG (1-18:1, 2-18:1, 3-16:1) transport, ER membrane-lipid particle | triglyceride (1-18:1, 2-18:1, 3-16:1) [endoplasmic reticulum membrane] <-> triglyceride (1-18:1, 2-18:1, 3-16:1) [lipid particle] | several | - | - | -
r_3715: TAG (1-18:1, 2-18:1, 3-18:0) transport, ER membrane-lipid particle | triglyceride (1-18:1, 2-18:1, 3-18:0) [endoplasmic reticulum membrane] <-> triglyceride (1-18:1, 2-18:1, 3-18:0) [lipid particle] | several | - | - | -
r_3716: TAG (1-18:1, 2-18:1, 3-18:1) transport, ER membrane-lipid particle | triglyceride (1-18:1, 2-18:1, 3-18:1) [endoplasmic reticulum membrane] <-> triglyceride (1-18:1, 2-18:1, 3-18:1) [lipid particle] | several | - | - | -
r_3721: ergosteryl palmitoleate transport, ER membrane-lipid particle | ergosteryl palmitoleate [endoplasmic reticulum membrane] <-> ergosteryl palmitoleate [lipid particle] | several | - | - | -
r_3722: ergosteryl oleate transport, ER membrane-lipid particle | ergosteryl oleate [endoplasmic reticulum membrane] <-> ergosteryl oleate [lipid particle] | several | - | - | -
r_3723: episteryl palmitoleate transport, ER membrane-lipid particle | episteryl palmitoleate [endoplasmic reticulum membrane] <-> episteryl palmitoleate [lipid particle] | several | - | - | -
r_3254: episteryl ester hydrolase (16:1), lipid particle | H2O + episteryl palmitoleate -> H+ + palmitoleate + episterol | lipid particle | 3.1.1.13 | YEH1 | -
r_3724: episteryl oleate transport, ER membrane-lipid particle | episteryl oleate [endoplasmic reticulum membrane] <-> episteryl oleate [lipid particle] | several | - | - | -
r_3255: episteryl ester hydrolase (18:1), lipid particle | H2O + episteryl oleate -> H+ + oleate + episterol | lipid particle | 3.1.1.13 | YEH1 | -
r_3725: fecosteryl palmitoleate transport, ER membrane-lipid particle | fecosteryl palmitoleate [endoplasmic reticulum membrane] <-> fecosteryl palmitoleate [lipid particle] | several | - | - | -
r_3256: fecosteryl ester hydrolase (16:1), lipid particle | H2O + fecosteryl palmitoleate -> fecosterol + H+ + palmitoleate | lipid particle | 3.1.1.13 | YEH1 | -
r_3726: fecosteryl oleate transport, ER membrane-lipid particle | fecosteryl oleate [endoplasmic reticulum membrane] <-> fecosteryl oleate [lipid particle] | several | - | - | -
r_3257: fecosteryl ester hydrolase (18:1), lipid particle | H2O + fecosteryl oleate -> fecosterol + H+ + oleate | lipid particle | 3.1.1.13 | YEH1 | -
r_3727: lanosteryl palmitoleate transport, ER membrane-lipid particle | lanosteryl palmitoleate [endoplasmic reticulum membrane] <-> lanosteryl palmitoleate [lipid particle] | several | - | - | -
r_3258: lanosteryl ester hydrolase (16:1), lipid particle | H2O + lanosteryl palmitoleate -> H+ + palmitoleate + lanosterol | lipid particle | 3.1.1.13 | YEH1 | -
r_3728: lanosteryl oleate transport, ER membrane-lipid particle | lanosteryl oleate [endoplasmic reticulum membrane] <-> lanosteryl oleate [lipid particle] | several | - | - | -
r_3259: lanosteryl ester hydrolase (18:1), lipid particle | H2O + lanosteryl oleate -> H+ + oleate + lanosterol | lipid particle | 3.1.1.13 | YEH1 | -
r_3729: zymosteryl palmitoleate transport, ER membrane-lipid particle | zymosteryl palmitoleate [endoplasmic reticulum membrane] <-> zymosteryl palmitoleate [lipid particle] | several | - | - | -
r_3260: zymosteryl ester hydrolase (16:1), lipid particle | H2O + zymosteryl palmitoleate -> H+ + zymosterol + palmitoleate | lipid particle | 3.1.1.13 | YEH1 | -
r_3730: zymosteryl oleate transport, ER membrane-lipid particle | zymosteryl oleate [endoplasmic reticulum membrane] <-> zymosteryl oleate [lipid particle] | several | - | - | -
r_3261: zymosteryl ester hydrolase (18:1), lipid particle | H2O + zymosteryl oleate -> H+ + zymosterol + oleate | lipid particle | 3.1.1.13 | YEH1 | -
r_3731: phosphatidylcholine (1-16:0, 2-16:1) transport, ER membrane-lipid particle | phosphatidylcholine (1-16:0, 2-16:1) [endoplasmic reticulum membrane] <-> phosphatidylcholine (1-16:0, 2-16:1) [lipid particle] | several | - | - | -
r_3732: phosphatidylcholine (1-16:1, 2-16:1) transport, ER membrane-lipid particle | phosphatidylcholine (1-16:1, 2-16:1) [endoplasmic reticulum membrane] <-> phosphatidylcholine (1-16:1, 2-16:1) [lipid particle] | several | - | - | -
r_3733: phosphatidylcholine (1-18:0, 2-16:1) transport, ER membrane-lipid particle | phosphatidylcholine (1-18:0, 2-16:1) [endoplasmic reticulum membrane] <-> phosphatidylcholine (1-18:0, 2-16:1) [lipid particle] | several | - | - | -
r_3734: phosphatidylcholine (1-18:1, 2-16:1) transport, ER membrane-lipid particle | phosphatidylcholine (1-18:1, 2-16:1) [endoplasmic reticulum membrane] <-> phosphatidylcholine (1-18:1, 2-16:1) [lipid particle] | several | - | - | -
r_3735: phosphatidylcholine (1-16:0, 2-18:1) transport, ER membrane-lipid particle | phosphatidylcholine (1-16:0, 2-18:1) [endoplasmic reticulum membrane] <-> phosphatidylcholine (1-16:0, 2-18:1) [lipid particle] | several | - | - | -
r_3736: phosphatidylcholine (1-16:1, 2-18:1) transport, ER membrane-lipid particle | phosphatidylcholine (1-16:1, 2-18:1) [endoplasmic reticulum membrane] <-> phosphatidylcholine (1-16:1, 2-18:1) [lipid particle] | several | - | - | -
r_3737: phosphatidylcholine (1-18:0, 2-18:1) transport, ER membrane-lipid particle | phosphatidylcholine (1-18:0, 2-18:1) [endoplasmic reticulum membrane] <-> phosphatidylcholine (1-18:0, 2-18:1) [lipid particle] | several | - | - | -
r_3738: phosphatidylcholine (1-18:1, 2-18:1) transport, ER membrane-lipid particle | phosphatidylcholine (1-18:1, 2-18:1) [endoplasmic reticulum membrane] <-> phosphatidylcholine (1-18:1, 2-18:1) [lipid particle] | several | - | - | -
r_3747: 1-acylglycerophosphocholine (16:0) transport, ER membrane-lipid particle | 1-acylglycerophosphocholine (16:0) [endoplasmic reticulum membrane] <-> 1-acylglycerophosphocholine (16:0) [lipid particle] | several | - | - | -
r_3748: 1-acylglycerophosphocholine (16:1) transport, ER membrane-lipid particle | 1-acylglycerophosphocholine (16:1) [endoplasmic reticulum membrane] <-> 1-acylglycerophosphocholine (16:1) [lipid particle] | several | - | - | -
r_3749: 1-acylglycerophosphocholine (18:0) transport, ER membrane-lipid particle | 1-acylglycerophosphocholine (18:0) [endoplasmic reticulum membrane] <-> 1-acylglycerophosphocholine (18:0) [lipid particle] | several | - | - | -
r_3750: 1-acylglycerophosphocholine (18:1) transport, ER membrane-lipid particle | 1-acylglycerophosphocholine (18:1) [endoplasmic reticulum membrane] <-> 1-acylglycerophosphocholine (18:1) [lipid particle] | several | - | - | -
r_3751: 1-acylglycerophosphoethanolamine (16:0) transport, ER membrane-lipid particle | 1-acylglycerophosphoethanolamine (16:0) [endoplasmic reticulum membrane] <-> 1-acylglycerophosphoethanolamine (16:0) [lipid particle] | several | - | - | -
r_3752: 1-acylglycerophosphoethanolamine (16:1) transport, ER membrane-lipid particle | 1-acylglycerophosphoethanolamine (16:1) [endoplasmic reticulum membrane] <-> 1-acylglycerophosphoethanolamine (16:1) [lipid particle] | several | - | - | -
r_3753: 1-acylglycerophosphoethanolamine (18:0) transport, ER membrane-lipid particle | 1-acylglycerophosphoethanolamine (18:0) [endoplasmic reticulum membrane] <-> 1-acylglycerophosphoethanolamine (18:0) [lipid particle] | several | - | - | -
r_3754: 1-acylglycerophosphoethanolamine (18:1) transport, ER membrane-lipid particle | 1-acylglycerophosphoethanolamine (18:1) [endoplasmic reticulum membrane] <-> 1-acylglycerophosphoethanolamine (18:1) [lipid particle] | several | - | - | -
r_3755: phosphatidate (1-16:0, 2-18:1) transport, lipid particle-ER membrane | phosphatidate (1-16:0, 2-18:1) [lipid particle] <-> phosphatidate (1-16:0, 2-18:1) [endoplasmic reticulum membrane] | several | - | - | -
r_3763: phosphatidate (1-16:0, 2-18:1) transport, ER membrane-mitochondrial membrane | phosphatidate (1-16:0, 2-18:1) [endoplasmic reticulum membrane] <-> phosphatidate (1-16:0, 2-18:1) [mitochondrial membrane] | several | - | - | -
r_3801: phosphatidate (1-16:0, 2-18:1) transport, ER membrane-Golgi membrane | phosphatidate (1-16:0, 2-18:1) [endoplasmic reticulum membrane] <-> phosphatidate (1-16:0, 2-18:1) [Golgi membrane] | several | - | - | -
r_3336: PA kinase (1-16:0, 2-18:1), Golgi membrane | phosphatidate (1-16:0, 2-18:1) + ATP <-> ADP + 1,2-diacylglycerol 3-diphosphate (1-16:0, 2-18:1) | Golgi membrane | - | - | -
r_3833: phosphatidate (1-16:0, 2-18:1) transport, ER membrane-vacuolar membrane | phosphatidate (1-16:0, 2-18:1) [endoplasmic reticulum membrane] <-> phosphatidate (1-16:0, 2-18:1) [vacuolar membrane] | several | - | - | -
r_3344: PA kinase (1-16:0, 2-18:1), vacuolar membrane | phosphatidate (1-16:0, 2-18:1) + ATP <-> ADP + 1,2-diacylglycerol 3-diphosphate (1-16:0, 2-18:1) | vacuolar membrane | - | - | -
r_3907: phosphatidate (1-16:0, 2-18:1) transport, cell envelope-ER membrane | phosphatidate (1-16:0, 2-18:1) [cell envelope] <-> phosphatidate (1-16:0, 2-18:1) [endoplasmic reticulum membrane] | several | - | - | -
r_4081: phosphatidate (1-16:0, 2-18:1) [endoplasmic reticulum membrane] SLIME rxn | phosphatidate (1-16:0, 2-18:1) [endoplasmic reticulum membrane] -> 0.67494 phosphatidate backbone [endoplasmic reticulum membrane] + 0.256429 C16:0 chain [cytoplasm] + 0.282467 C18:1 chain [cytoplasm] | several | - | - | -
r_4057: phosphatidate transport | phosphatidate backbone [endoplasmic reticulum membrane] -> phosphatidate backbone [cytoplasm] | several | - | - | -
r_3756: phosphatidate (1-16:1, 2-18:1) transport, lipid particle-ER membrane | phosphatidate (1-16:1, 2-18:1) [lipid particle] <-> phosphatidate (1-16:1, 2-18:1) [endoplasmic reticulum membrane] | several | - | - | -
r_3764: phosphatidate (1-16:1, 2-18:1) transport, ER membrane-mitochondrial membrane | phosphatidate (1-16:1, 2-18:1) [endoplasmic reticulum membrane] <-> phosphatidate (1-16:1, 2-18:1) [mitochondrial membrane] | several | - | - | -
r_3802: phosphatidate (1-16:1, 2-18:1) transport, ER membrane-Golgi membrane | phosphatidate (1-16:1, 2-18:1) [endoplasmic reticulum membrane] <-> phosphatidate (1-16:1, 2-18:1) [Golgi membrane] | several | - | - | -
r_3337: PA kinase (1-16:1, 2-18:1), Golgi membrane | phosphatidate (1-16:1, 2-18:1) + ATP <-> ADP + 1,2-diacylglycerol 3-diphosphate (1-16:1, 2-18:1) | Golgi membrane | - | - | -
r_3834: phosphatidate (1-16:1, 2-18:1) transport, ER membrane-vacuolar membrane | phosphatidate (1-16:1, 2-18:1) [endoplasmic reticulum membrane] <-> phosphatidate (1-16:1, 2-18:1) [vacuolar membrane] | several | - | - | -
r_3345: PA kinase (1-16:1, 2-18:1), vacuolar membrane | phosphatidate (1-16:1, 2-18:1) + ATP <-> ADP + 1,2-diacylglycerol 3-diphosphate (1-16:1, 2-18:1) | vacuolar membrane | - | - | -
r_3908: phosphatidate (1-16:1, 2-18:1) transport, cell envelope-ER membrane | phosphatidate (1-16:1, 2-18:1) [cell envelope] <-> phosphatidate (1-16:1, 2-18:1) [endoplasmic reticulum membrane] | several | - | - | -
r_4083: phosphatidate (1-16:1, 2-18:1) [endoplasmic reticulum membrane] SLIME rxn | phosphatidate (1-16:1, 2-18:1) [endoplasmic reticulum membrane] -> 0.672924 phosphatidate backbone [endoplasmic reticulum membrane] + 0.254413 C16:1 chain [cytoplasm] + 0.282467 C18:1 chain [cytoplasm] | several | - | - | -
r_3757: phosphatidate (1-18:0, 2-18:1) transport, lipid particle-ER membrane | phosphatidate (1-18:0, 2-18:1) [lipid particle] <-> phosphatidate (1-18:0, 2-18:1) [endoplasmic reticulum membrane] | several | - | - | -
r_3803: phosphatidate (1-18:0, 2-18:1) transport, ER membrane-Golgi membrane | phosphatidate (1-18:0, 2-18:1) [endoplasmic reticulum membrane] <-> phosphatidate (1-18:0, 2-18:1) [Golgi membrane] | several | - | - | -
r_3338: PA kinase (1-18:0, 2-18:1), Golgi membrane | phosphatidate (1-18:0, 2-18:1) + ATP <-> ADP + 1,2-diacylglycerol 3-diphosphate (1-18:0, 2-18:1) | Golgi membrane | - | - | -
r_3835: phosphatidate (1-18:0, 2-18:1) transport, ER membrane-vacuolar membrane | phosphatidate (1-18:0, 2-18:1) [endoplasmic reticulum membrane] <-> phosphatidate (1-18:0, 2-18:1) [vacuolar membrane] | several | - | - | -
r_3346: PA kinase (1-18:0, 2-18:1), vacuolar membrane | phosphatidate (1-18:0, 2-18:1) + ATP <-> ADP + 1,2-diacylglycerol 3-diphosphate (1-18:0, 2-18:1) | vacuolar membrane | - | - | -
r_3909: phosphatidate (1-18:0, 2-18:1) transport, cell envelope-ER membrane | phosphatidate (1-18:0, 2-18:1) [cell envelope] <-> phosphatidate (1-18:0, 2-18:1) [endoplasmic reticulum membrane] | several | - | - | -
r_4085: phosphatidate (1-18:0, 2-18:1) [endoplasmic reticulum membrane] SLIME rxn | phosphatidate (1-18:0, 2-18:1) [endoplasmic reticulum membrane] -> 0.702993 phosphatidate backbone [endoplasmic reticulum membrane] + 0.284483 C18:0 chain [cytoplasm] + 0.282467 C18:1 chain [cytoplasm] | several | - | - | -